Pathway: Carotenoid biosynthesis - Tessaracoccus sp. T2.5-30
KEGG pathway tez00906
Organism: Tessaracoccus sp. T2.5-30 (Prokaryotes > Bacteria > Actinomycetota > Tessaracoccus)
The steps and any description are KEGG's general ones. This genome's genes are matched to them by orthology.
Class: Metabolism > Metabolism of terpenoids and polyketides

Lycopene biosynthesis, geranylgeranyl-PP => lycopene (module M00097, complete in this genome):
Step 1: Geranylgeranyl diphosphate => Prephytoene diphosphate. 2 Geranylgeranyl diphosphate <=> Diphosphate + Prephytoene diphosphate (R02065, EC 2.5.1.32). Catalysed by 15-cis-phytoene synthase: BKM78_12570.
Step 2: Prephytoene diphosphate => 15-cis-Phytoene. Prephytoene diphosphate <=> Diphosphate + 15-cis-Phytoene (R04218, EC 2.5.1.32). Catalysed by 15-cis-phytoene synthase: BKM78_12570.
Step 3: 15-cis-Phytoene => 15,9'-dicis-Phytofluene. Reaction R09653. No gene is listed for this step.
Step 4: 15,9'-dicis-Phytofluene => 9,15,9'-tricis-zeta-Carotene. Reaction R09654. No gene is listed for this step.
Step 5: 9,15,9'-tricis-zeta-Carotene => 9,9'-dicis-zeta-Carotene. Reaction R09655. No gene is listed for this step.
Step 6: 9,9'-dicis-zeta-Carotene => 7,9,9'-tricis-Neurosporene. Reaction R09656. No gene is listed for this step.
Step 7: 7,9,9'-tricis-Neurosporene => 7,9,7',9'-tetracis-Lycopene. Reaction R09658. No gene is listed for this step.
Step 8: 7,9,7',9'-tetracis-Lycopene => Lycopene. Reaction R07512. No gene is listed for this step.
Step 9: From the product of step 2: 15-cis-Phytoene => all-trans-Phytofluene. 15-cis-Phytoene + Acceptor <=> all-trans-Phytofluene + Reduced acceptor (R09692, EC 1.3.99.28, 1.3.99.29, 1.3.99.31). Catalysed by phytoene desaturase: BKM78_12575.
Step 10: all-trans-Phytofluene => all-trans-zeta-Carotene. all-trans-Phytofluene + Acceptor <=> all-trans-zeta-Carotene + Reduced acceptor (R04787, EC 1.3.99.28, 1.3.99.29, 1.3.99.31). Catalysed by phytoene desaturase: BKM78_12575.
Step 11: all-trans-zeta-Carotene => all-trans-Neurosporene. all-trans-zeta-Carotene + Reduced acceptor + Oxygen <=> all-trans-Neurosporene + 2 H2O + Acceptor (R04798, EC 1.3.99.26, 1.3.99.28, 1.3.99.31). Catalysed by phytoene desaturase: BKM78_12575.
Step 12: all-trans-Neurosporene => Lycopene. all-trans-Neurosporene + Reduced acceptor + Oxygen <=> Lycopene + Acceptor + 2 H2O (R04800, EC 1.3.99.26, 1.3.99.31). Catalysed by phytoene desaturase: BKM78_12575.

Zeaxanthin biosynthesis, lycopene => beta-carotene => zeaxanthin (module M01045, partly present):
Step 1: Lycopene <=> gamma-Carotene (R05341, EC 5.5.1.19). Catalysed by lycopene beta-cyclase: BKM78_07810.
Step 2: gamma-Carotene <=> beta-Carotene (R03824, EC 5.5.1.19). Catalysed by lycopene beta-cyclase: BKM78_07810.
Step 3: beta-Carotene => beta-Cryptoxanthin. Reaction R07558. No gene is listed for this step.
Step 4: beta-Cryptoxanthin => Zeaxanthin. Reaction R07559. No gene is listed for this step.

Further reactions:
delta-Carotene <=> alpha-Carotene (R06962, EC 5.5.1.19). Catalysed by lycopene beta-cyclase: BKM78_07810.
Prephytoene diphosphate => 15-cis-Phytoene. Prephytoene diphosphate <=> all-trans-Phytoene + Diphosphate (R07270, EC 2.5.1.32). Catalysed by 15-cis-phytoene synthase: BKM78_12570.
all-trans-Neurosporene <=> beta-Zeacarotene (R04801, EC 5.5.1.19). Catalysed by lycopene beta-cyclase: BKM78_07810.
beta-Zeacarotene <=> 7,8-Dihydro-beta-carotene (R07856, EC 5.5.1.19). Catalysed by lycopene beta-cyclase: BKM78_07810.
gamma-Carotene => Chlorobactene. gamma-Carotene + 2 Acceptor <=> Chlorobactene + 2 Reduced acceptor (R07541, EC 1.3.99.39). Catalysed by carotenoid phi-ring synthase / carotenoid chi-ring synthase: BKM78_12565.
beta-Carotene => beta-Isorenieratene. beta-Carotene + 2 Acceptor <=> beta-Isorenieratene + 2 Reduced acceptor (R07857, EC 1.3.99.39). Catalysed by carotenoid phi-ring synthase / carotenoid chi-ring synthase: BKM78_12565.
beta-Isorenieratene => Isorenieratene. beta-Isorenieratene + 2 Acceptor <=> Isorenieratene + 2 Reduced acceptor (R07858, EC 1.3.99.39). Catalysed by carotenoid phi-ring synthase / carotenoid chi-ring synthase: BKM78_12565.

Modules complete in this genome:
Lycopene biosynthesis, geranylgeranyl-PP => lycopene (M00097)
